Cell wall organisation > cutin and suberin > cuticular lipid formation > monoacylglyceryl ester monomer biosynthesis > cutin sn-glycerol-3-phosphate acyltransferase
Aegilops tauschii, MapMan bin assignment (PLAZA 5.0)

Identifier: 21.9.1.5.1
Parent bin: Cell wall organisation > cutin and suberin > cuticular lipid formation > monoacylglyceryl ester monomer biosynthesis

Genes assigned to this bin (2):
- AET1Gv20669300
- AET3Gv20825000
